Integrated stress response (ISR) signaling pathway - Glutamicibacter sp. ZJUTW
KEGG pathway glu04156
Organism: Glutamicibacter sp. ZJUTW (Prokaryotes > Bacteria > Actinomycetota > Glutamicibacter)
The steps and any description are KEGG's general ones. This genome's genes are matched to them by orthology.
Class: Cellular Processes > Cell growth and death

Genes:
- F0M17_04770: tRNA-Ile [K14230]
- F0M17_10660: tRNA-Met [K14230]
- F0M17_10665: tRNA-Met [K14230]
- F0M17_10670: tRNA-Met [K14230]
- F0M17_11790: tRNA-Met [K14230]
- dnaK (F0M17_12445): molecular chaperone DnaK [K04043]
- groL (F0M17_02895): chaperonin GroEL [K04077; EC 5.6.1.7]
- groL (F0M17_11285): chaperonin GroEL [K04077; EC 5.6.1.7]
